N(7)-methylguanine-tRNA biosynthesis in Bacillus pumilus SAFR-032

Class: tRNA modification. Proteins placed by automatic annotation (unreviewed entries).

Member: tRNA (guanine(46)-N(7))-methyltransferase (EC 2.1.1.33). Genes: trmB (BPUM_2637, A8FGC8)
  guanosine(46) in tRNA + S-adenosyl-L-methionine = N(7)-methylguanosine(46) in tRNA + S-adenosyl-L-homocysteine [RHEA:42708]
